Organism: Actinidia chinensis
Source: PlantRegMap (part 1 of 5)
Method: promoter scan with the factor's binding motif, no further support

Genes with the motif in their promoter (11871):
Achn000021, Achn000091, Achn000111, Achn000121, Achn000171, Achn000241, Achn000311, Achn000321, Achn000331, Achn000441, Achn000471, Achn000551, Achn000591, Achn000651, Achn000681, Achn000741, Achn000811, Achn000871, Achn000881, Achn000891, Achn000911, Achn000921, Achn000951, Achn000961, Achn001001,
Achn001021, Achn001031, Achn001061, Achn001081, Achn001211, Achn001281, Achn001291, Achn001311, Achn001351, Achn001361, Achn001411, Achn001421, Achn001461, Achn001471, Achn001481, Achn001551, Achn001571, Achn001611, Achn001641, Achn001711, Achn001731, Achn001791, Achn001851, Achn001891, Achn001901,
Achn001921, Achn001941, Achn001951, Achn002021, Achn002061, Achn002071, Achn002101, Achn002151, Achn002181, Achn002191, Achn002221, Achn002231, Achn002251, Achn002291, Achn002301, Achn002331, Achn002341, Achn002361, Achn002371, Achn002401, Achn002431, Achn002461, Achn002471, Achn002481, Achn002491,
Achn002501, Achn002511, Achn002531, Achn002561, Achn002591, Achn002621, Achn002651, Achn002701, Achn002721, Achn002791, Achn002801, Achn002821, Achn002831, Achn002841, Achn002861, Achn002871, Achn002881, Achn002941, Achn003001, Achn003011, Achn003021, Achn003071, Achn003101, Achn003121, Achn003171,
Achn003201, Achn003211, Achn003251, Achn003271, Achn003301, Achn003331, Achn003341, Achn003371, Achn003411, Achn003421, Achn003431, Achn003491, Achn003521, Achn003531, Achn003571, Achn003611, Achn003621, Achn003641, Achn003651, Achn003681, Achn003691, Achn003701, Achn003751, Achn003761, Achn003811,
Achn003821, Achn003861, Achn003911, Achn003921, Achn003971, Achn004021, Achn004041, Achn004051, Achn004061, Achn004081, Achn004091, Achn004101, Achn004111, Achn004131, Achn004151, Achn004211, Achn004221, Achn004231, Achn004291, Achn004321, Achn004331, Achn004341, Achn004371, Achn004381, Achn004411,
Achn004431, Achn004451, Achn004531, Achn004641, Achn004661, Achn004691, Achn004711, Achn004721, Achn004741, Achn004791, Achn004861, Achn004921, Achn004971, Achn005031, Achn005051, Achn005071, Achn005111, Achn005121, Achn005171, Achn005181, Achn005201, Achn005231, Achn005241, Achn005291, Achn005301,
Achn005321, Achn005331, Achn005351, Achn005381, Achn005401, Achn005411, Achn005471, Achn005481, Achn005491, Achn005501, Achn005551, Achn005571, Achn005601, Achn005631, Achn005661, Achn005671, Achn005681, Achn005721, Achn005731, Achn005761, Achn005771, Achn005811, Achn005841, Achn005851, Achn005861,
Achn005881, Achn005951, Achn005961, Achn005971, Achn006031, Achn006081, Achn006101, Achn006161, Achn006191, Achn006211, Achn006231, Achn006261, Achn006271, Achn006321, Achn006331, Achn006381, Achn006391, Achn006451, Achn006491, Achn006511, Achn006531, Achn006551, Achn006561, Achn006571, Achn006581,
Achn006601, Achn006621, Achn006781, Achn006791, Achn006851, Achn006861, Achn006891, Achn006931, Achn006941, Achn006951, Achn006961, Achn007031, Achn007071, Achn007081, Achn007121, Achn007181, Achn007191, Achn007221, Achn007241, Achn007301, Achn007361, Achn007381, Achn007421, Achn007431, Achn007441,
Achn007461, Achn007481, Achn007491, Achn007511, Achn007521, Achn007541, Achn007581, Achn007601, Achn007611, Achn007631, Achn007671, Achn007721, Achn007731, Achn007761, Achn007791, Achn007811, Achn007821, Achn007871, Achn007921, Achn007931, Achn007941, Achn007981, Achn007991, Achn008011, Achn008021,
Achn008071, Achn008211, Achn008231, Achn008291, Achn008331, Achn008361, Achn008411, Achn008471, Achn008491, Achn008571, Achn008581, Achn008591, Achn008711, Achn008721, Achn008771, Achn008851, Achn008901, Achn008941, Achn008981, Achn009001, Achn009011, Achn009071, Achn009131, Achn009151, Achn009211,
Achn009291, Achn009301, Achn009351, Achn009371, Achn009381, Achn009421, Achn009441, Achn009461, Achn009481, Achn009531, Achn009591, Achn009651, Achn009661, Achn009671, Achn009691, Achn009741, Achn009791, Achn009801, Achn009841, Achn009881, Achn009891, Achn009911, Achn009961, Achn009981, Achn010001,
Achn010021, Achn010031, Achn010071, Achn010111, Achn010121, Achn010141, Achn010181, Achn010211, Achn010221, Achn010331, Achn010341, Achn010351, Achn010361, Achn010371, Achn010401, Achn010451, Achn010461, Achn010471, Achn010511, Achn010521, Achn010541, Achn010551, Achn010561, Achn010601, Achn010611,
Achn010841, Achn010891, Achn010901, Achn010921, Achn011051, Achn011081, Achn011101, Achn011131, Achn011161, Achn011181, Achn011201, Achn011261, Achn011271, Achn011281, Achn011301, Achn011331, Achn011361, Achn011411, Achn011431, Achn011441, Achn011511, Achn011521, Achn011591, Achn011601, Achn011701,
Achn011721, Achn011731, Achn011741, Achn011781, Achn011791, Achn011811, Achn011831, Achn011861, Achn011951, Achn011991, Achn012011, Achn012031, Achn012301, Achn012331, Achn012351, Achn012391, Achn012411, Achn012491, Achn012551, Achn012561, Achn012611, Achn012701, Achn012711, Achn012781, Achn012791,
Achn012801, Achn012821, Achn012831, Achn012841, Achn012881, Achn012911, Achn012921, Achn012931, Achn013061, Achn013071, Achn013081, Achn013091, Achn013101, Achn013111, Achn013131, Achn013151, Achn013171, Achn013181, Achn013201, Achn013231, Achn013251, Achn013261, Achn013271, Achn013301, Achn013321,
Achn013351, Achn013371, Achn013381, Achn013391, Achn013401, Achn013421, Achn013771, Achn013781, Achn013811, Achn013821, Achn013831, Achn013841, Achn013891, Achn013911, Achn013921, Achn013941, Achn013981, Achn014011, Achn014031, Achn014051, Achn014081, Achn014211, Achn014231, Achn014241, Achn014251,
Achn014291, Achn014301, Achn014311, Achn014331, Achn014341, Achn014351, Achn014361, Achn014401, Achn014411, Achn014451, Achn014511, Achn014521, Achn014531, Achn014581, Achn014591, Achn014621, Achn014641, Achn014671, Achn014691, Achn014711, Achn014751, Achn014881, Achn014911, Achn014961, Achn014971,
Achn015001, Achn015051, Achn015061, Achn015121, Achn015141, Achn015211, Achn015231, Achn015271, Achn015341, Achn015361, Achn015461, Achn015521, Achn015531, Achn015551, Achn015581, Achn015601, Achn015611, Achn015671, Achn015681, Achn015721, Achn015751, Achn015801, Achn015961, Achn015981, Achn016011,
Achn016031, Achn016081, Achn016191, Achn016241, Achn016251, Achn016391, Achn016451, Achn016471, Achn016521, Achn016541, Achn016551, Achn016581, Achn016621, Achn016641, Achn016651, Achn016671, Achn016691, Achn016711, Achn016771, Achn016841, Achn016861, Achn016871, Achn016901, Achn016931, Achn016951,
Achn016971, Achn016981, Achn016991, Achn017021, Achn017031, Achn017051, Achn017101, Achn017141, Achn017181, Achn017221, Achn017251, Achn017271, Achn017301, Achn017311, Achn017341, Achn017381, Achn017391, Achn017431, Achn017441, Achn017471, Achn017491, Achn017501, Achn017521, Achn017551, Achn017571,
Achn017631, Achn017661, Achn017691, Achn017711, Achn017721, Achn017741, Achn017761, Achn017971, Achn018021, Achn018031, Achn018081, Achn018091, Achn018101, Achn018111, Achn018141, Achn018171, Achn018191, Achn018221, Achn018241, Achn018251, Achn018261, Achn018281, Achn018291, Achn018301, Achn018321,
Achn018441, Achn018501, Achn018541, Achn018601, Achn018631, Achn018641, Achn018691, Achn018741, Achn018761, Achn018791, Achn018841, Achn018871, Achn018941, Achn018961, Achn018971, Achn018991, Achn019031, Achn019041, Achn019051, Achn019101, Achn019111, Achn019171, Achn019201, Achn019211, Achn019261,
Achn019401, Achn019411, Achn019431, Achn019441, Achn019461, Achn019471, Achn019511, Achn019521, Achn019541, Achn019551, Achn019571, Achn019621, Achn019651, Achn019741, Achn019771, Achn019801, Achn019841, Achn019871, Achn019881, Achn019901, Achn019981, Achn020011, Achn020021, Achn020031, Achn020141,
Achn020201, Achn020241, Achn020281, Achn020341, Achn020361, Achn020441, Achn020481, Achn020491, Achn020501, Achn020521, Achn020551, Achn020591, Achn020621, Achn020631, Achn020731, Achn020741, Achn020761, Achn020811, Achn020821, Achn020871, Achn020941, Achn020961, Achn021011, Achn021021, Achn021041,
Achn021051, Achn021081, Achn021101, Achn021121, Achn021191, Achn021231, Achn021241, Achn021301, Achn021321, Achn021331, Achn021351, Achn021361, Achn021381, Achn021391, Achn021411, Achn021441, Achn021481, Achn021501, Achn021531, Achn021541, Achn021581, Achn021601, Achn021731, Achn021761, Achn021771,
Achn021801, Achn021811, Achn021861, Achn021871, Achn021941, Achn021961, Achn022091, Achn022111, Achn022281, Achn022291, Achn022301, Achn022311, Achn022321, Achn022371, Achn022481, Achn022521, Achn022601, Achn022681, Achn022691, Achn022751, Achn022771, Achn022801, Achn022841, Achn022921, Achn022931,
Achn022961, Achn022971, Achn023001, Achn023011, Achn023021, Achn023071, Achn023091, Achn023121, Achn023191, Achn023201, Achn023231, Achn023271, Achn023281, Achn023291, Achn023331, Achn023441, Achn023451, Achn023491, Achn023501, Achn023631, Achn023641, Achn023651, Achn023661, Achn023711, Achn023801,
Achn023851, Achn023861, Achn023871, Achn023891, Achn023991, Achn024031, Achn024041, Achn024051, Achn024071, Achn024151, Achn024161, Achn024171, Achn024221, Achn024261, Achn024281, Achn024311, Achn024331, Achn024341, Achn024361, Achn024371, Achn024391, Achn024411, Achn024431, Achn024441, Achn024471,
Achn024571, Achn024681, Achn024721, Achn024741, Achn024761, Achn024771, Achn024811, Achn024851, Achn024881, Achn024911, Achn024951, Achn024971, Achn024991, Achn025041, Achn025111, Achn025161, Achn025171, Achn025181, Achn025191, Achn025261, Achn025281, Achn025311, Achn025351, Achn025501, Achn025511,
Achn025531, Achn025571, Achn025661, Achn025701, Achn025721, Achn025751, Achn025801, Achn025841, Achn025881, Achn025921, Achn025981, Achn025991, Achn026021, Achn026031, Achn026051, Achn026061, Achn026101, Achn026131, Achn026141, Achn026181, Achn026221, Achn026241, Achn026271, Achn026281, Achn026301,
Achn026361, Achn026381, Achn026431, Achn026461, Achn026471, Achn026521, Achn026661, Achn026751, Achn026781, Achn026821, Achn026851, Achn026881, Achn026891, Achn026901, Achn027011, Achn027041, Achn027081, Achn027101, Achn027141, Achn027151, Achn027211, Achn027251, Achn027351, Achn027371, Achn027411,
Achn027431, Achn027511, Achn027541, Achn027591, Achn027691, Achn027711, Achn027731, Achn027751, Achn027761, Achn027861, Achn027981, Achn028021, Achn028091, Achn028111, Achn028131, Achn028141, Achn028181, Achn028271, Achn028341, Achn028431, Achn028461, Achn028471, Achn028591, Achn028601, Achn028671,
Achn028681, Achn028751, Achn028911, Achn028921, Achn028931, Achn028981, Achn029091, Achn029101, Achn029131, Achn029161, Achn029171, Achn029211, Achn029221, Achn029231, Achn029241, Achn029291, Achn029311, Achn029321, Achn029391, Achn029421, Achn029471, Achn029491, Achn029501, Achn029521, Achn029531,
Achn029661, Achn029681, Achn029691, Achn029711, Achn029751, Achn029851, Achn029861, Achn029881, Achn029891, Achn029901, Achn029921, Achn029941, Achn029951, Achn029961, Achn029971, Achn030001, Achn030011, Achn030051, Achn030081, Achn030111, Achn030181, Achn030211, Achn030231, Achn030391, Achn030401,
Achn030471, Achn030491, Achn030591, Achn030611, Achn030671, Achn030691, Achn030701, Achn030711, Achn030721, Achn030731, Achn030801, Achn030931, Achn030971, Achn031051, Achn031071, Achn031091, Achn031181, Achn031251, Achn031261, Achn031321, Achn031431, Achn031451, Achn031461, Achn031491, Achn031521,
Achn031531, Achn031541, Achn031581, Achn031601, Achn031711, Achn031891, Achn031971, Achn031981, Achn032051, Achn032081, Achn032091, Achn032121, Achn032171, Achn032211, Achn032281, Achn032321, Achn032371, Achn032381, Achn032411, Achn032421, Achn032441, Achn032481, Achn032491, Achn032501, Achn032591,
Achn032641, Achn032681, Achn032691, Achn032761, Achn032821, Achn032901, Achn032931, Achn033021, Achn033031, Achn033051, Achn033071, Achn033101, Achn033151, Achn033191, Achn033211, Achn033251, Achn033261, Achn033281, Achn033341, Achn033351, Achn033401, Achn033411, Achn033431, Achn033441, Achn033451,
Achn033461, Achn033491, Achn033551, Achn033571, Achn033601, Achn033611, Achn033681, Achn033711, Achn033721, Achn033751, Achn033791, Achn033871, Achn033921, Achn033941, Achn033961, Achn034031, Achn034041, Achn034051, Achn034081, Achn034121, Achn034131, Achn034221, Achn034261, Achn034351, Achn034361,
Achn034371, Achn034381, Achn034411, Achn034431, Achn034461, Achn034481, Achn034501, Achn034511, Achn034521, Achn034531, Achn034551, Achn034571, Achn034651, Achn034661, Achn034671, Achn034781, Achn034841, Achn034901, Achn034961, Achn035041, Achn035071, Achn035101, Achn035121, Achn035141, Achn035181,
Achn035231, Achn035311, Achn035341, Achn035371, Achn035381, Achn035401, Achn035441, Achn035521, Achn035581, Achn035601, Achn035621, Achn035751, Achn035771, Achn035821, Achn035851, Achn035931, Achn035951, Achn035961, Achn035981, Achn036001, Achn036041, Achn036071, Achn036091, Achn036111, Achn036151,
Achn036161, Achn036181, Achn036191, Achn036201, Achn036231, Achn036241, Achn036251, Achn036291, Achn036341, Achn036381, Achn036401, Achn036481, Achn036491, Achn036521, Achn036551, Achn036561, Achn036571, Achn036581, Achn036611, Achn036621, Achn036631, Achn036721, Achn036731, Achn036741, Achn036751,
Achn036761, Achn036781, Achn036791, Achn036811, Achn036861, Achn036871, Achn036911, Achn036921, Achn036931, Achn036951, Achn036961, Achn036991, Achn037031, Achn037041, Achn037061, Achn037071, Achn037091, Achn037101, Achn037141, Achn037151, Achn037161, Achn037181, Achn037201, Achn037211, Achn037261,
Achn037271, Achn037291, Achn037321, Achn037431, Achn037441, Achn037451, Achn037521, Achn037551, Achn037601, Achn037641, Achn037651, Achn037671, Achn037681, Achn037741, Achn037801, Achn037831, Achn037861, Achn037961, Achn037971, Achn038021, Achn038151, Achn038161, Achn038181, Achn038201, Achn038251,
Achn038261, Achn038291, Achn038331, Achn038351, Achn038401, Achn038411, Achn038421, Achn038451, Achn038541, Achn038581, Achn038591, Achn038621, Achn038631, Achn038641, Achn038701, Achn038711, Achn038741, Achn038811, Achn038821, Achn038831, Achn038841, Achn038991, Achn039041, Achn039061, Achn039071,
Achn039161, Achn039211, Achn039341, Achn039351, Achn039371, Achn039421, Achn039441, Achn039471, Achn039591, Achn039651, Achn039741, Achn039821, Achn039831, Achn039841, Achn039861, Achn039881, Achn039921, Achn039951, Achn039961, Achn039971, Achn039981, Achn039991, Achn040041, Achn040081, Achn040121,
Achn040131, Achn040201, Achn040211, Achn040251, Achn040271, Achn040301, Achn040311, Achn040351, Achn040361, Achn040391, Achn040411, Achn040431, Achn040441, Achn040451, Achn040511, Achn040521, Achn040541, Achn040561, Achn040571, Achn040591, Achn040601, Achn040611, Achn040631, Achn040641, Achn040671,
Achn040731, Achn040741, Achn040761, Achn040791, Achn040901, Achn040931, Achn040941, Achn040951, Achn040971, Achn041011, Achn041171, Achn041201, Achn041241, Achn041291, Achn041301, Achn041341, Achn041361, Achn041371, Achn041411, Achn041461, Achn041491, Achn041501, Achn041511, Achn041551, Achn041561,
Achn041581, Achn041621, Achn041631, Achn041641, Achn041651, Achn041671, Achn041711, Achn041761, Achn041791, Achn041801, Achn041811, Achn041821, Achn041831, Achn041871, Achn041881, Achn041891, Achn041911, Achn041961, Achn041981, Achn041991, Achn042041, Achn042051, Achn042071, Achn042111, Achn042141,
Achn042171, Achn042181, Achn042191, Achn042211, Achn042261, Achn042281, Achn042291, Achn042301, Achn042351, Achn042381, Achn042421, Achn042431, Achn042441, Achn042451, Achn042511, Achn042521, Achn042541, Achn042551, Achn042571, Achn042631, Achn042671, Achn042681, Achn042701, Achn042781, Achn042791,
Achn042841, Achn042871, Achn042881, Achn042951, Achn042971, Achn043111, Achn043131, Achn043171, Achn043241, Achn043281, Achn043301, Achn043311, Achn043351, Achn043361, Achn043371, Achn043401, Achn043451, Achn043461, Achn043471, Achn043491, Achn043501, Achn043561, Achn043631, Achn043651, Achn043711,
Achn043731, Achn043771, Achn043781, Achn043791, Achn043851, Achn043901, Achn043921, Achn043931, Achn043951, Achn043971, Achn044001, Achn044041, Achn044061, Achn044161, Achn044201, Achn044231, Achn044281, Achn044291, Achn044331, Achn044341, Achn044391, Achn044401, Achn044421, Achn044431, Achn044461,
Achn044491, Achn044561, Achn044581, Achn044641, Achn044661, Achn044681, Achn044721, Achn044731, Achn044761, Achn044771, Achn044781, Achn044791, Achn044831, Achn044861, Achn044881, Achn044901, Achn044921, Achn044961, Achn044981, Achn045011, Achn045061, Achn045101, Achn045121, Achn045151, Achn045181,
Achn045201, Achn045211, Achn045231, Achn045281, Achn045321, Achn045341, Achn045351, Achn045401, Achn045411, Achn045481, Achn045521, Achn045561, Achn045591, Achn045601, Achn045661, Achn045711, Achn045721, Achn045741, Achn045751, Achn045761, Achn045771, Achn045781, Achn045791, Achn045861, Achn045871,
Achn045941, Achn045971, Achn045981, Achn046021, Achn046031, Achn046141, Achn046191, Achn046201, Achn046211, Achn046241, Achn046271, Achn046281, Achn046321, Achn046391, Achn046401, Achn046441, Achn046461, Achn046521, Achn046531, Achn046541, Achn046551, Achn046601, Achn046671, Achn046711, Achn046721,
Achn046731, Achn046761, Achn046771, Achn046801, Achn046811, Achn046821, Achn046841, Achn046851, Achn046861, Achn046911, Achn046951, Achn047001, Achn047011, Achn047021, Achn047031, Achn047061, Achn047081, Achn047101, Achn047111, Achn047131, Achn047151, Achn047191, Achn047221, Achn047281, Achn047291,
Achn047321, Achn047341, Achn047401, Achn047411, Achn047421, Achn047441, Achn047461, Achn047471, Achn047481, Achn047601, Achn047611, Achn047651, Achn047681, Achn047701, Achn047841, Achn047871, Achn047881, Achn047901, Achn047961, Achn047971, Achn047981, Achn048031, Achn048061, Achn048091, Achn048101,
Achn048151, Achn048171, Achn048201, Achn048211, Achn048241, Achn048251, Achn048291, Achn048301, Achn048321, Achn048331, Achn048391, Achn048401, Achn048431, Achn048451, Achn048511, Achn048521, Achn048561, Achn048601, Achn048621, Achn048641, Achn048651, Achn048661, Achn048691, Achn048741, Achn048791,
Achn048801, Achn048881, Achn048891, Achn048911, Achn048941, Achn049041, Achn049111, Achn049141, Achn049191, Achn049201, Achn049221, Achn049231, Achn049241, Achn049261, Achn049281, Achn049291, Achn049311, Achn049351, Achn049361, Achn049371, Achn049381, Achn049411, Achn049551, Achn049571, Achn049601,
Achn049651, Achn049701, Achn049751, Achn049771, Achn049781, Achn049801, Achn049811, Achn049831, Achn049841, Achn049851, Achn049861, Achn049871, Achn049881, Achn049901, Achn049941, Achn049961, Achn050001, Achn050021, Achn050031, Achn050091, Achn050101, Achn050121, Achn050161, Achn050181, Achn050211,
Achn050221, Achn050311, Achn050341, Achn050411, Achn050431, Achn050441, Achn050461, Achn050491, Achn050501, Achn050521, Achn050531, Achn050541, Achn050561, Achn050581, Achn050601, Achn050611, Achn050631, Achn050661, Achn050751, Achn050781, Achn050921, Achn051001, Achn051011, Achn051081, Achn051091,
Achn051111, Achn051151, Achn051221, Achn051261, Achn051291, Achn051321, Achn051371, Achn051441, Achn051451, Achn051461, Achn051531, Achn051591, Achn051601, Achn051611, Achn051631, Achn051671, Achn051711, Achn051721, Achn051751, Achn051771, Achn051781, Achn051791, Achn051811, Achn051821, Achn051931,
Achn051991, Achn052011, Achn052091, Achn052121, Achn052131, Achn052141, Achn052151, Achn052201, Achn052231, Achn052261, Achn052281, Achn052291, Achn052321, Achn052381, Achn052411, Achn052421, Achn052451, Achn052461, Achn052481, Achn052531, Achn052571, Achn052581, Achn052591, Achn052611, Achn052631,
Achn052641, Achn052711, Achn052721, Achn052771, Achn052861, Achn052921, Achn053021, Achn053031, Achn053101, Achn053191, Achn053201, Achn053221, Achn053291, Achn053301, Achn053341, Achn053431, Achn053451, Achn053501, Achn053551, Achn053601, Achn053661, Achn053691, Achn053701, Achn053771, Achn053841,
Achn053881, Achn053931, Achn053941, Achn053951, Achn054041, Achn054111, Achn054161, Achn054181, Achn054261, Achn054291, Achn054371, Achn054461, Achn054521, Achn054551, Achn054581, Achn054671, Achn054681, Achn054701, Achn054741, Achn054781, Achn054811, Achn054841, Achn054891, Achn054911, Achn054921,
Achn054951, Achn054971, Achn054991, Achn055001, Achn055011, Achn055051, Achn055071, Achn055101, Achn055111, Achn055151, Achn055161, Achn055171, Achn055211, Achn055231, Achn055271, Achn055291, Achn055331, Achn055401, Achn055411, Achn055421, Achn055441, Achn055481, Achn055491, Achn055511, Achn055531,
Achn055541, Achn055561, Achn055571, Achn055601, Achn055691, Achn055771, Achn055801, Achn055851, Achn055871, Achn055881, Achn055921, Achn055971, Achn055991, Achn056011, Achn056031, Achn056221, Achn056251, Achn056321, Achn056361, Achn056441, Achn056451, Achn056481, Achn056501, Achn056531, Achn056551,
Achn056591, Achn056621, Achn056641, Achn056651, Achn056661, Achn056671, Achn056701, Achn056711, Achn056801, Achn056811, Achn056891, Achn056921, Achn056931, Achn056971, Achn057091, Achn057191, Achn057271, Achn057301, Achn057441, Achn057501, Achn057511, Achn057581, Achn057601, Achn057621, Achn057661,
Achn057671, Achn057691, Achn057701, Achn057771, Achn057801, Achn057811, Achn057871, Achn057881, Achn057921, Achn057931, Achn058041, Achn058091, Achn058171, Achn058191, Achn058211, Achn058281, Achn058351, Achn058411, Achn058441, Achn058461, Achn058481, Achn058501, Achn058521, Achn058591, Achn058691,
Achn058741, Achn058781, Achn058841, Achn058881, Achn058891, Achn058911, Achn058941, Achn058951, Achn058971, Achn058981, Achn059001, Achn059011, Achn059021, Achn059061, Achn059081, Achn059121, Achn059141, Achn059161, Achn059171, Achn059191, Achn059251, Achn059311, Achn059361, Achn059371, Achn059441,
Achn059461, Achn059471, Achn059511, Achn059561, Achn059591, Achn059601, Achn059631, Achn059651, Achn059701, Achn059731, Achn059761, Achn059781, Achn059801, Achn059811, Achn059831, Achn059841, Achn059861, Achn059901, Achn059961, Achn059991, Achn060021, Achn060041, Achn060061, Achn060081, Achn060091,
Achn060121, Achn060141, Achn060151, Achn060191, Achn060231, Achn060261, Achn060291, Achn060311, Achn060351, Achn060391, Achn060411, Achn060441, Achn060451, Achn060461, Achn060591, Achn060611, Achn060631, Achn060641, Achn060661, Achn060691, Achn060711, Achn060721, Achn060731, Achn060741, Achn060771,
Achn060791, Achn060851, Achn060931, Achn060941, Achn060961, Achn060971, Achn060981, Achn061001, Achn061021, Achn061031, Achn061051, Achn061091, Achn061151, Achn061171, Achn061181, Achn061201, Achn061241, Achn061251, Achn061261, Achn061271, Achn061321, Achn061371, Achn061381, Achn061451, Achn061481,
Achn061511, Achn061521, Achn061551, Achn061711, Achn061731, Achn061751, Achn061781, Achn061791, Achn061841, Achn061851, Achn061891, Achn061971, Achn061981, Achn062001, Achn062011, Achn062051, Achn062061, Achn062081, Achn062101, Achn062111, Achn062131, Achn062141, Achn062241, Achn062251, Achn062301,
Achn062451, Achn062481, Achn062491, Achn062521, Achn062531, Achn062581, Achn062591, Achn062601, Achn062651, Achn062701, Achn062761, Achn062781, Achn062821, Achn062841, Achn062861, Achn062881, Achn062921, Achn062931, Achn062941, Achn062951, Achn062961, Achn062971, Achn063001, Achn063051, Achn063061,
Achn063131, Achn063211, Achn063231, Achn063301, Achn063321, Achn063361, Achn063421, Achn063431, Achn063461, Achn063481, Achn063491, Achn063571, Achn063581, Achn063591, Achn063661, Achn063691, Achn063761, Achn063811, Achn063821, Achn063831, Achn063881, Achn063931, Achn063941, Achn063961, Achn063971,
Achn063981, Achn064011, Achn064021, Achn064081, Achn064091, Achn064141, Achn064151, Achn064171, Achn064311, Achn064321, Achn064421, Achn064431, Achn064481, Achn064491, Achn064501, Achn064521, Achn064551, Achn064581, Achn064601, Achn064611, Achn064671, Achn064681, Achn064691, Achn064701, Achn064731,
Achn064761, Achn064801, Achn064821, Achn064831, Achn064921, Achn064991, Achn065001, Achn065011, Achn065021, Achn065041, Achn065061, Achn065101, Achn065111, Achn065131, Achn065151, Achn065161, Achn065171, Achn065181, Achn065241, Achn065261, Achn065351, Achn065381, Achn065391, Achn065401, Achn065431,
Achn065481, Achn065511, Achn065561, Achn065571, Achn065591, Achn065641, Achn065661, Achn065671, Achn065731, Achn065761, Achn065791, Achn065821, Achn065831, Achn065851, Achn065891, Achn065901, Achn065931, Achn066011, Achn066031, Achn066141, Achn066161, Achn066211, Achn066231, Achn066251, Achn066271,
Achn066281, Achn066311, Achn066321, Achn066331, Achn066441, Achn066471, Achn066481, Achn066531, Achn066541, Achn066561, Achn066601, Achn066671, Achn066681, Achn066721, Achn066741, Achn066791, Achn066801, Achn066821, Achn066861, Achn066871, Achn066881, Achn067001, Achn067021, Achn067051, Achn067071,
Achn067151, Achn067241, Achn067351, Achn067381, Achn067431, Achn067441, Achn067521, Achn067541, Achn067571, Achn067591, Achn067601, Achn067611, Achn067641, Achn067651, Achn067661, Achn067681, Achn067801, Achn067811, Achn067851, Achn067871, Achn067891, Achn067931, Achn067941, Achn067961, Achn068021,
Achn068111, Achn068151, Achn068161, Achn068171, Achn068201, Achn068231, Achn068251, Achn068261, Achn068291, Achn068301, Achn068311, Achn068321, Achn068331, Achn068351, Achn068361, Achn068371, Achn068381, Achn068391, Achn068411, Achn068431, Achn068441, Achn068451, Achn068471, Achn068481, Achn068491,
Achn068521, Achn068581, Achn068621, Achn068631, Achn068681, Achn068711, Achn068721, Achn068801, Achn068821, Achn068831, Achn068841, Achn069051, Achn069081, Achn069091, Achn069201, Achn069211, Achn069221, Achn069261, Achn069301, Achn069311, Achn069341, Achn069401, Achn069411, Achn069421, Achn069431,
Achn069471, Achn069491, Achn069511, Achn069531, Achn069561, Achn069591, Achn069651, Achn069671, Achn069711, Achn069731, Achn069741, Achn069751, Achn069761, Achn069781, Achn069811, Achn069831, Achn069851, Achn069861, Achn069891, Achn069991, Achn070041, Achn070051, Achn070061, Achn070071, Achn070081,
Achn070151, Achn070171, Achn070181, Achn070201, Achn070231, Achn070241, Achn070251, Achn070271, Achn070291, Achn070331, Achn070351, Achn070401, Achn070421, Achn070451, Achn070471, Achn070481, Achn070501, Achn070511, Achn070521, Achn070531, Achn070541, Achn070561, Achn070581, Achn070621, Achn070651,
Achn070661, Achn070681, Achn070701, Achn070711, Achn070721, Achn070751, Achn070761, Achn070781, Achn070851, Achn070861, Achn070881, Achn070891, Achn070901, Achn070911, Achn070921, Achn070941, Achn070951, Achn070961, Achn070981, Achn070991, Achn071011, Achn071021, Achn071041, Achn071071, Achn071081,
Achn071121, Achn071171, Achn071231, Achn071241, Achn071251, Achn071281, Achn071311, Achn071351, Achn071391, Achn071471, Achn071501, Achn071531, Achn071561, Achn071571, Achn071591, Achn071611, Achn071621, Achn071631, Achn071691, Achn071741, Achn071781, Achn071791, Achn071801, Achn071821, Achn071831,
Achn071851, Achn071861, Achn071871, Achn071911, Achn071921, Achn072011, Achn072121, Achn072161, Achn072231, Achn072291, Achn072301, Achn072311, Achn072321, Achn072411, Achn072471, Achn072481, Achn072531, Achn072671, Achn072701, Achn072711, Achn072721, Achn072741, Achn072781, Achn072791, Achn072801,
Achn072811, Achn072831, Achn073001, Achn073021, Achn073031, Achn073041, Achn073101, Achn073131, Achn073151, Achn073161, Achn073171, Achn073201, Achn073251, Achn073301, Achn073341, Achn073421, Achn073451, Achn073461, Achn073471, Achn073511, Achn073551, Achn073581, Achn073591, Achn073671, Achn073711,
Achn073721, Achn073771, Achn073781, Achn073811, Achn073851, Achn073901, Achn073981, Achn074011, Achn074041, Achn074071, Achn074171, Achn074181, Achn074211, Achn074221, Achn074241, Achn074281, Achn074351, Achn074401, Achn074441, Achn074461, Achn074541, Achn074571, Achn074611, Achn074631, Achn074661,
Achn074691, Achn074701, Achn074711, Achn074721, Achn074731, Achn074751, Achn074781, Achn074801, Achn074871, Achn074911, Achn074971, Achn075041, Achn075091, Achn075111, Achn075181, Achn075241, Achn075251, Achn075341, Achn075421, Achn075481, Achn075491, Achn075641, Achn075651, Achn075661, Achn075711,
Achn075721, Achn075731, Achn075741, Achn075871, Achn075881, Achn075951, Achn075961, Achn076021, Achn076031, Achn076051, Achn076061, Achn076081, Achn076101, Achn076111, Achn076121, Achn076141, Achn076151, Achn076171, Achn076181, Achn076251, Achn076321, Achn076331, Achn076341, Achn076411, Achn076421,
Achn076441, Achn076461, Achn076481, Achn076571, Achn076621, Achn076631, Achn076661, Achn076701, Achn076721, Achn076731, Achn076741, Achn076751, Achn076821, Achn076841, Achn076891, Achn076901, Achn076991, Achn077031, Achn077051, Achn077081, Achn077091, Achn077101, Achn077121, Achn077211, Achn077221,
Achn077251, Achn077271, Achn077291, Achn077341, Achn077371, Achn077441, Achn077481, Achn077551, Achn077561, Achn077571, Achn077581, Achn077631, Achn077661, Achn077681, Achn077711, Achn077751, Achn077761, Achn077821, Achn077841, Achn077861, Achn077911, Achn077931, Achn077941, Achn077991, Achn078021

Regulon: Achn088031 targets
